EMBL GEMs Leptotrichia trevisanii DSM 22070: Alternate Carbon Metabolism
Organism: Leptotrichia trevisanii DSM 22070
62 reactions and 59 genes.
The model file names no subsystems; reactions are grouped by the subsystem or pathway that their identifiers have in BiGG, VMH, KEGG or MetaCyc, so a group may be only a fragment of its pathway.

- D-Ribulose 5-phosphate <=> D-Arabinose 5-phosphate in the cytosol. Arabinose-5-phosphate isomerase (EC 5.3.1.13), encoded by WP_026748047.1.
- 1,4-alpha-D-glucan => Maltohexaose in the cytosol. Alpha-amylase, encoded by WP_026747760.1.
- Maltose + Maltohexaose => D-Glucose + Maltoheptaose in the cytosol. Amylomaltase (maltohexaose) (EC 2.4.1.25), encoded by WP_084533633.1.
- H2O + Maltoheptaose => D-Glucose + Maltohexaose in the cytosol. Maltodextrin glucosidase (maltoheptaose) (EC 3.2.1.20), encoded by WP_026747914.1 or WP_026748174.1 or WP_026749073.1.
- H2O + Maltohexaose => D-Glucose + Maltopentaose in the cytosol. Maltodextrin glucosidase (maltohexaose) (EC 3.2.1.20), encoded by WP_026747914.1 or WP_026748174.1 or WP_026749073.1.
- Maltose + Maltopentaose => D-Glucose + Maltohexaose in the cytosol. Amylomaltase (maltopentaose) (EC 2.4.1.25), encoded by WP_084533633.1.
- Maltohexaose + Phosphate <=> D-Glucose 1-phosphate + Maltopentaose in the cytosol. Maltodextrin phosphorylase (maltohexaose) (EC 2.4.1.1), encoded by WP_026747974.1.
- Maltopentaose + Phosphate <=> D-Glucose 1-phosphate + Maltotetraose in the cytosol. Maltodextrin phosphorylase (maltopentaose) (EC 2.4.1.1), encoded by WP_026747974.1.
- Maltoheptaose + Phosphate <=> D-Glucose 1-phosphate + Maltohexaose in the cytosol. Maltodextrin phosphorylase (maltoheptaose) (EC 2.4.1.1), encoded by WP_026747974.1.
- D-Glucose 1-phosphate <=> D-Glucose 6-phosphate in the cytosol. Phosphoglucomutase (EC 5.4.2.5), encoded by WP_026747706.1 or WP_026747711.1 or WP_026747915.1 or WP_026749563.1 or WP_026749632.1.
- Maltose + Maltotetraose => D-Glucose + Maltopentaose in the cytosol. Amylomaltase (maltotetraose) (EC 2.4.1.25), encoded by WP_084533633.1.
- H2O + Maltopentaose => D-Glucose + Maltotetraose in the cytosol. Maltodextrin glucosidase (maltopentaose) (EC 3.2.1.74), encoded by WP_026747914.1 or WP_026748174.1 or WP_026749073.1.
- H2O + Maltotetraose => D-Glucose + Maltotriose in the cytosol. Maltodextrin glucosidase (maltotetraose), encoded by WP_026747914.1 or WP_026748174.1 or WP_026749073.1.
- Maltose + Maltotriose => D-Glucose + Maltotetraose in the cytosol. Amylomaltase (maltotriose) (EC 2.4.1.25), encoded by WP_084533633.1.
- H2O + Maltotriose => D-Glucose + Maltose in the cytosol. Maltodextrin glucosidase (maltotriose) (EC 3.2.1.20), encoded by WP_026747914.1 or WP_026748174.1 or WP_026749073.1.
- Arbutin 6-phosphate + H2O => D-Glucose 6-phosphate + Hydroquinone in the cytosol. Arbutin 6-phosphate glucohydrolase (EC 3.2.1.86), encoded by WP_026749024.1 or WP_026749059.1.
- N-acetylmuramate 6-phosphate + H2O => N-Acetyl-D-glucosamine 6-phosphate + D-Lactate in the cytosol. N-acetylmuramate 6-phosphate hydrolase (EC 4.2.1.126), encoded by WP_026749023.1.
- N-Acetyl-D-glucosamine 6-phosphate + H2O => Acetate + D-Glucosamine 6-phosphate in the cytosol. N-acetylglucosamine-6-phosphate deacetylase (EC 3.5.1.25), encoded by WP_026748177.1.
- D-Glucosamine 6-phosphate + H2O => D-Fructose 6-phosphate + Ammonium in the cytosol. Glucosamine-6-phosphate deaminase (EC 3.5.99.6), encoded by WP_026748178.1.
- D-Fructose 6-phosphate + H2O => D-Fructose + Phosphate in the cytosol. D-fructose 6-phosphate phosphatase, encoded by WP_026749120.1.
- ATP + D-Fructose => ADP + D-Fructose 6-phosphate + H+ in the cytosol. Hexokinase (D-fructose:ATP) (EC 2.7.1.4), encoded by WP_026748379.1.
- D-Mannose 6-phosphate <=> D-Fructose 6-phosphate in the cytosol. Mannose-6-phosphate isomerase (EC 5.3.1.8), encoded by WP_026748755.1 or WP_036095121.1.
- N-Acetyl-D-mannosamine 6-phosphate <=> N-Acetyl-D-glucosamine 6-phosphate in the cytosol. N-acetylmannosamine 6-phosphate epimerase (EC 5.1.3.9), encoded by WP_026748809.1.
- NAD+ + Butanol <=> Butanal + H+ + NADH in the cytosol. Alcohol dehydrogenase (butanol) (EC 1.1.1, 1.1.1.-), encoded by WP_026747786.1.
- D Arabinose <=> D-Ribulose in the cytosol. L-fucose isomerase (EC 5.3.1.3), encoded by WP_026748297.1.
- L-ascorbate-6-phosphate + H2O => 3-keto-L-gulonate-6-phosphate + H+ in the cytosol. L-ascorbate 6-phosphate lactonase (EC 3.1.1.-), encoded by WP_026748765.1.
- 3-keto-L-gulonate-6-phosphate + H+ => CO2 + L-Xylulose 5-phosphate in the cytosol. 3-keto-L-gulonate 6-phosphate decarboxylase (EC 4.1.1.85), encoded by WP_026748768.1.
- L-Xylulose 5-phosphate => L-Ribulose 5-phosphate in the cytosol. L-xylulose 5-phosphate 3-epimerase (EC 5.1.3.22), encoded by WP_026748769.1 or WP_026748770.1.
- L-Ribulose 5-phosphate <=> D-Xylulose 5-phosphate in the cytosol. L-ribulose-phosphate 4-epimerase (EC 5.1.3.4), encoded by WP_026748770.1.
- H2O + 6pgg c => D-Glucose 6-phosphate + D-Glucose in the cytosol. 6-phospho-beta-glucosidase, encoded by WP_026749024.1 or WP_026749059.1.
- Diacetylchitobiose-6-phosphate + H2O => N-Acetyl-D-glucosamine + N-Acetyl-D-glucosamine 6-phosphate in the cytosol. Diacetylchitobiose-6-phosphate hydrolase, no gene assigned.
- H2O + Sucrose 6-phosphate => D-Fructose + D-Glucose 6-phosphate in the cytosol. Beta-fructofuranosidase (EC 3.2.1.26), encoded by WP_026748015.1 or WP_026748813.1 or WP_026749529.1.
- ATP + D-Fructose 1-phosphate => ADP + D-Fructose 1,6-bisphosphate + H+ in the cytosol. Fructose-1-phosphate kinase (EC 2.7.1.56), encoded by WP_026747676.1.
- Alpha-D-Galactose 1-phosphate + H2O => D-Galactose + Phosphate in the periplasm. D-galactose 1-phosphatase (EC 3.1.3.94), encoded by WP_084533575.1.
- H+ + Hydroxypyruvate + NADH => (R)-Glycerate + NAD+ in the cytosol. Hydroxypyruvate reductase (NADH) (EC 1.1.1.81), encoded by WP_026748985.1 or WP_026749113.1 or WP_026749131.1.
- Myo-Inositol + NADP+ <=> H+ + NADPH + 2-Inosose in the cytosol. Ketoinositol reductase, no gene assigned.
- H2O + L-Lactaldehyde + NAD+ => 2 H+ + L-Lactate + NADH in the cytosol. Lactaldehyde dehydrogenase (EC 1.2.1.22), encoded by WP_026747786.1.
- H+ + L-Lactaldehyde + NADH <=> (S)-Propane-1,2-diol + NAD+ in the cytosol. Lacaldehyde reductase (S-propane-1,2-diol forming) (EC 1.1.1.77), encoded by WP_026748241.1.
- Methylisocitrate <=> Pyruvate + Succinate in the cytosol. Methylisocitrate lyase (EC 4.1.3.30), no gene assigned.
- 2-Oxobutanoate + CoA => Formate + Propanoyl-CoA in the cytosol. 2-Oxobutanoate formate lyase (EC 2.3.1.54), encoded by WP_026748021.1 or (WP_015770150.1 and WP_026747829.1) or (WP_026748020.1 and WP_026748021.1).
- H2O + Oxaloacetate + Propanoyl-CoA => 2-Methylcitrate + CoA + H+ in the cytosol. 2-methylcitrate synthase (EC 2.3.3.5), encoded by WP_026747881.1.
- Phosphate + Propanoyl-CoA => CoA + Propanoyl phosphate in the cytosol. Phosphate acetyltransferase (EC 2.3.1.8), encoded by WP_026748085.1.
- ADP + Propanoyl phosphate <=> ATP + Propionate (n-C3:0) in the cytosol. Propionate kinase (EC 2.7.2.15), encoded by WP_026748084.1.
- ATP + CoA + Propionate (n-C3:0) => ADP + Phosphate + Propanoyl-CoA in the cytosol. Acetate-CoA ligase (ADP-forming) (EC 6.2.1.13), no gene assigned.
- ATP + D-Tagatose 6-phosphate => ADP + H+ + D-Tagatose 1,6-biphosphate in the cytosol. Phosphofructokinase (EC 2.7.1.56), encoded by WP_026747626.1 or WP_026749285.1.
- D-Tagatose 1,6-biphosphate <=> Dihydroxyacetone phosphate + Glyceraldehyde 3-phosphate in the cytosol. Tagatose-bisphosphate aldolase (EC 4.1.2.40), encoded by WP_026747627.1.
- Glycerol 3-phosphate + NADP+ <=> Dihydroxyacetone phosphate + H+ + NADPH in the cytosol. Glycerol-3-phosphate dehydrogenase (NADP) (EC 1.1.1.94), encoded by WP_026747405.1.
- 2-Phosphoglycolate + H2O => Glycolate + Phosphate in the cytosol. Phosphoglycolate phosphatase (EC 3.1.3.18), encoded by WP_026749190.1 or WP_026749632.1.
- D-Mannose 1-phosphate <=> D-Mannose 6-phosphate in the cytosol. Phosphomannomutase (EC 5.4.2.8), encoded by WP_026748109.1.
- H2O + D-Mannose 6-phosphate => D-Mannose + Phosphate in the cytosol. Mannose 6-phosphate phosphatase, encoded by WP_026749120.1.
- Alpha-D-Ribose 1-phosphate <=> Alpha-D-Ribose 5-phosphate in the cytosol. Phosphopentomutase (EC 5.4.2, 5.4.2.2, 5.4.2.7), encoded by WP_026747868.1.
- H2O + Alpha-D-Ribose 5-phosphate => Phosphate + D-Ribose in the cytosol. Ribose 5-phosphate phosphatase, encoded by WP_026749120.1.
- ATP + D-Ribose => ADP + H+ + Alpha-D-Ribose 5-phosphate in the cytosol. Ribokinase (EC 2.7.1.15), encoded by WP_051354459.1.
- 2-Deoxy-D-ribose 1-phosphate <=> 2-Deoxy-D-ribose 5-phosphate in the cytosol. Phosphopentomutase 2 (deoxyribose) (EC 5.4.2.7), encoded by WP_026747868.1.
- 2-Deoxy-D-ribose 5-phosphate => Acetaldehyde + Glyceraldehyde 3-phosphate in the cytosol. Deoxyribose-phosphate aldolase (EC 4.1.2.4), encoded by WP_036095074.1.
- Acetaldehyde + H2O + NAD+ => Acetate + 2 H+ + NADH in the cytosol. Aldehyde dehydrogenase (acetaldehyde, NAD) (EC 1.2.1.5), encoded by WP_036095810.1.
- H2O + Sucrose => D-Fructose + D-Glucose in the cytosol. Sucrose hydrolyzing enzyme (EC 3.2.1.48), encoded by WP_026747914.1 or WP_026748015.1 or WP_026748813.1.
- H2O + Alpha,alpha'-Trehalose 6-phosphate => D-Glucose 6-phosphate + D-Glucose in the cytosol. Trehalose-6-phosphate hydrolase (EC 3.2.1.93), encoded by WP_026747914.1 or WP_026748737.1.
- UDPglucose <=> UDPgalactose in the cytosol. UDPglucose 4-epimerase (EC 5.1.3.2), encoded by WP_026749394.1 or WP_026749566.1.
- Glycerol 3-phosphate + H2O => Glycerol + Phosphate in the cytosol. Glycerol-3-phosphatase (EC 3.1.3.21), encoded by WP_026749120.1.
- Glycerol + NAD+ => Dihydroxyacetone + H+ + NADH in the cytosol. Glycerol dehydrogenase (EC 1.1.1.6), encoded by WP_026748517.1.
- ATP + Glycerol => ADP + Glycerol 3-phosphate + H+ in the cytosol. Glycerol kinase (EC 2.7.1.30), encoded by WP_026747699.1.

Genes: WP_026748047.1, WP_026747760.1, WP_026749024.1, WP_026749059.1, WP_026749023.1, WP_026748177.1, WP_026747786.1, WP_036095810.1, WP_084533633.1, WP_026748809.1, WP_026748297.1, WP_026748765.1, WP_036095074.1, WP_026749120.1, WP_026748015.1, WP_026748813.1, WP_026749529.1, WP_026747676.1, WP_026747405.1, WP_026748178.1, WP_084533575.1, WP_026748517.1, WP_026747699.1, WP_026748379.1, WP_026748985.1, WP_026749113.1, WP_026749131.1, WP_026748768.1, WP_026748241.1, WP_026748755.1, WP_036095121.1, WP_026747881.1, WP_026747914.1, WP_026748174.1, WP_026749073.1, WP_026747974.1, WP_026748021.1, WP_015770150.1, WP_026747829.1, WP_026748020.1, WP_026747626.1, WP_026749285.1, WP_026749190.1, WP_026749632.1, WP_026747706.1, WP_026747711.1, WP_026747915.1, WP_026749563.1, WP_026748109.1, WP_026748084.1, WP_026747868.1, WP_026748085.1, WP_051354459.1, WP_026748770.1, WP_026747627.1, WP_026748737.1, WP_026749394.1, WP_026749566.1, WP_026748769.1